Protoheme biosynthesis in Nocardia cyriacigeorgica GUH-2

Class: Porphyrin-containing compound metabolism. Proteins placed by automatic annotation (unreviewed entries).

Member: coproporphyrin ferrochelatase (EC 4.99.1.9). Genes: hemZ (NOCYR_2631, H6R5S0)
  Fe-coproporphyrin III + 2 H(+) = coproporphyrin III + Fe(2+) [RHEA:49572]
